Pathway: Purine metabolism - Enterococcus faecium Aus0085
KEGG pathway efau00230
Organism: Enterococcus faecium Aus0085 (Prokaryotes > Bacteria > Bacilli > Enterococcus)
The steps and any description are KEGG's general ones. This genome's genes are matched to them by orthology.
Class: Metabolism > Nucleotide metabolism

De novo purine biosynthesis, PRPP + glutamine => IMP (module M00048, complete in this genome):
1) 5-Phospho-alpha-D-ribose 1-diphosphate + L-Glutamine => 5-Phosphoribosylamine. 5-Phosphoribosylamine + Diphosphate + L-Glutamate <=> L-Glutamine + 5-Phospho-alpha-D-ribose 1-diphosphate + H2O (R01072, EC 2.4.2.14). Catalysed by amidophosphoribosyltransferase: EFAU085_01238.
2) 5-Phosphoribosylamine => 5'-Phosphoribosylglycinamide. ATP + 5-Phosphoribosylamine + Glycine <=> ADP + Orthophosphate + 5'-Phosphoribosylglycinamide (R04144, EC 6.3.4.13). Catalysed by phosphoribosylamine---glycine ligase: EFAU085_01242.
3) 5'-Phosphoribosylglycinamide => 5'-Phosphoribosyl-N-formylglycinamide. 10-Formyltetrahydrofolate + 5'-Phosphoribosylglycinamide <=> Tetrahydrofolate + 5'-Phosphoribosyl-N-formylglycinamide (R04325, EC 2.1.2.2). Catalysed by phosphoribosylglycinamide formyltransferase 1: EFAU085_01240.
4) 5'-Phosphoribosyl-N-formylglycinamide => 2-(Formamido)-N1-(5'-phosphoribosyl)acetamidine. ATP + 5'-Phosphoribosyl-N-formylglycinamide + L-Glutamine + H2O <=> ADP + Orthophosphate + 2-(Formamido)-N1-(5'-phosphoribosyl)acetamidine + L-Glutamate (R04463, EC 6.3.5.3). Catalysed by phosphoribosylformylglycinamidine synthase subunit PurS: EFAU085_01235; phosphoribosylformylglycinamidine synthase subunit PurQ / glutaminase: purQ (EFAU085_01236); phosphoribosylformylglycinamidine synthase subunit PurL: EFAU085_01237.
5) 2-(Formamido)-N1-(5'-phosphoribosyl)acetamidine => Aminoimidazole ribotide. ATP + 2-(Formamido)-N1-(5'-phosphoribosyl)acetamidine <=> ADP + Orthophosphate + Aminoimidazole ribotide (R04208, EC 6.3.3.1). Catalysed by phosphoribosylformylglycinamidine cyclo-ligase: EFAU085_01239.
6) Aminoimidazole ribotide => 5-Carboxyamino-1-(5-phospho-D-ribosyl)imidazole. ATP + Aminoimidazole ribotide + HCO3- <=> ADP + Orthophosphate + 5-Carboxyamino-1-(5-phospho-D-ribosyl)imidazole (R07404, EC 6.3.4.18). Catalysed by 5-(carboxyamino)imidazole ribonucleotide synthase: EFAU085_01230.
7) 5-Carboxyamino-1-(5-phospho-D-ribosyl)imidazole <=> 1-(5-Phospho-D-ribosyl)-5-amino-4-imidazolecarboxylate (R07405, EC 5.4.99.18). Catalysed by 5-(carboxyamino)imidazole ribonucleotide mutase: EFAU085_01229.
8) 1-(5-Phospho-D-ribosyl)-5-amino-4-imidazolecarboxylate <=> 1-(5'-Phosphoribosyl)-5-amino-4-(N-succinocarboxamide)-imidazole. ATP + 1-(5-Phospho-D-ribosyl)-5-amino-4-imidazolecarboxylate + L-Aspartate <=> ADP + Orthophosphate + 1-(5'-Phosphoribosyl)-5-amino-4-(N-succinocarboxamide)-imidazole (R04591, EC 6.3.2.6). Catalysed by phosphoribosylaminoimidazole-succinocarboxamide synthase: purC (EFAU085_01234).
9) 1-(5'-Phosphoribosyl)-5-amino-4-(N-succinocarboxamide)-imidazole <=> 1-(5'-Phosphoribosyl)-5-amino-4-imidazolecarboxamide. 1-(5'-Phosphoribosyl)-5-amino-4-(N-succinocarboxamide)-imidazole <=> Fumarate + 1-(5'-Phosphoribosyl)-5-amino-4-imidazolecarboxamide (R04559, EC 4.3.2.2). Catalysed by adenylosuccinate lyase: purB (EFAU085_01231).
10) 1-(5'-Phosphoribosyl)-5-amino-4-imidazolecarboxamide => 1-(5'-Phosphoribosyl)-5-formamido-4-imidazolecarboxamide. 10-Formyltetrahydrofolate + 1-(5'-Phosphoribosyl)-5-amino-4-imidazolecarboxamide <=> Tetrahydrofolate + 1-(5'-Phosphoribosyl)-5-formamido-4-imidazolecarboxamide (R04560, EC 2.1.2.3). Catalysed by phosphoribosylaminoimidazolecarboxamide formyltransferase / IMP cyclohydrolase: purH (EFAU085_01241).
11) 1-(5'-Phosphoribosyl)-5-formamido-4-imidazolecarboxamide <=> IMP. IMP + H2O <=> 1-(5'-Phosphoribosyl)-5-formamido-4-imidazolecarboxamide (R01127, EC 3.5.4.10). Catalysed by phosphoribosylaminoimidazolecarboxamide formyltransferase / IMP cyclohydrolase: purH.

Guanine ribonucleotide biosynthesis, IMP => GDP,GTP (module M00050, complete in this genome):
1) IMP => Xanthosine 5'-phosphate. IMP + NAD+ + H2O <=> Xanthosine 5'-phosphate + NADH + H+ (R01130, EC 1.1.1.205). Catalysed by IMP dehydrogenase: guaB (EFAU085_02913).
2) Xanthosine 5'-phosphate => GMP. ATP + Xanthosine 5'-phosphate + Ammonia <=> AMP + Diphosphate + GMP (R01230, EC 6.3.5.2). Catalysed by GMP synthase (glutamine-hydrolysing): EFAU085_00036. Alternatively: ATP + Xanthosine 5'-phosphate + L-Glutamine + H2O <=> AMP + Diphosphate + GMP + L-Glutamate (R01231, EC 6.3.5.2). Catalysed by GMP synthase (glutamine-hydrolysing): EFAU085_00036.
3) GMP <=> GDP. ATP + GMP <=> ADP + GDP (R00332, EC 2.7.4.8). Catalysed by guanylate kinase: EFAU085_01446, gmk (EFAU085_02710).
4) GDP <=> GTP. ATP + GDP <=> ADP + GTP (R00330, EC 2.7.4.6). Catalysed by nucleoside-diphosphate kinase: EFAU085_00564.

Adenine ribonucleotide biosynthesis, IMP => ADP,ATP (module M00049, complete in this genome):
1) IMP => N6-(1,2-Dicarboxyethyl)-AMP. GTP + IMP + L-Aspartate <=> GDP + Orthophosphate + N6-(1,2-Dicarboxyethyl)-AMP (R01135, EC 6.3.4.4). Catalysed by adenylosuccinate synthase: EFAU085_00014.
2) N6-(1,2-Dicarboxyethyl)-AMP => AMP. N6-(1,2-Dicarboxyethyl)-AMP <=> Fumarate + AMP (R01083, EC 4.3.2.2). Catalysed by adenylosuccinate lyase: purB.
3) AMP <=> ADP. ATP + AMP <=> 2 ADP (R00127, EC 2.7.4.3). Catalysed by adenylate kinase: adk (EFAU085_00079).
4) ADP <=> ATP. ATP + NDP <=> ADP + Nucleoside triphosphate (R00331, EC 2.7.4.6). Catalysed by nucleoside-diphosphate kinase: EFAU085_00564.

Deoxyribonucleotide biosynthesis, ADP/GDP/CDP/UDP => dATP/dGTP/dCTP/dUTP (module M00053, complete in this genome):
1) ADP => dADP. dADP + Thioredoxin disulfide + H2O <=> Thioredoxin + ADP (R02017, EC 1.17.4.1). Catalysed by ribonucleoside-diphosphate reductase alpha chain: EFAU085_02521; ribonucleoside-diphosphate reductase beta chain: EFAU085_02522.
2) dADP <=> dATP. ATP + dADP <=> ADP + dATP (R01137, EC 2.7.4.6). Catalysed by nucleoside-diphosphate kinase: EFAU085_00564.
3) New starting compound: GDP => dGDP. dGDP + Thioredoxin disulfide + H2O <=> GDP + Thioredoxin (R02019, EC 1.17.4.1). Catalysed by ribonucleoside-diphosphate reductase alpha chain: EFAU085_02521; ribonucleoside-diphosphate reductase beta chain: EFAU085_02522.
4) dGDP <=> dGTP. ATP + dGDP <=> ADP + dGTP (R01857, EC 2.7.4.6). Catalysed by nucleoside-diphosphate kinase: EFAU085_00564.
5) New starting compound: CDP => dCDP. dCDP + Thioredoxin disulfide + H2O <=> Thioredoxin + CDP (R02024, EC 1.17.4.1). Catalysed by ribonucleoside-diphosphate reductase alpha chain: EFAU085_02521; ribonucleoside-diphosphate reductase beta chain: EFAU085_02522.
6) dCDP => dCTP. ATP + dCDP <=> ADP + dCTP (R02326, EC 2.7.4.6). Catalysed by nucleoside-diphosphate kinase: EFAU085_00564.
7) New starting compound: UDP => dUDP. dUDP + Thioredoxin disulfide + H2O <=> Thioredoxin + UDP (R02018, EC 1.17.4.1). Catalysed by ribonucleoside-diphosphate reductase alpha chain: EFAU085_02521; ribonucleoside-diphosphate reductase beta chain: EFAU085_02522.
8) dUDP => dUTP. ATP + dUDP <=> ADP + dUTP (R02331, EC 2.7.4.6). Catalysed by nucleoside-diphosphate kinase: EFAU085_00564.

Further reactions:
  Inosine <=> Hypoxanthine. Inosine + Orthophosphate <=> Hypoxanthine + alpha-D-Ribose 1-phosphate (R01863, EC 2.4.2.1). Catalysed by purine-nucleoside phosphorylase: EFAU085_00048; purine-nucleoside phosphorylase: EFAU085_00049.
  Guanosine <=> Guanine. Guanosine + Orthophosphate <=> Guanine + alpha-D-Ribose 1-phosphate (R02147, EC 2.4.2.1). Catalysed by purine-nucleoside phosphorylase: EFAU085_00048; purine-nucleoside phosphorylase: EFAU085_00049.
  D-Ribose 5-phosphate => 5-Phospho-alpha-D-ribose 1-diphosphate. ATP + D-Ribose 5-phosphate <=> AMP + 5-Phospho-alpha-D-ribose 1-diphosphate (R01049, EC 2.7.6.1). Catalysed by ribose-phosphate pyrophosphokinase: prs2 (EFAU085_00475), prs1 (EFAU085_02717).
  1-(5'-Phosphoribosyl)-5-amino-4-imidazolecarboxamide <=> 5-Amino-4-imidazolecarboxyamide. 1-(5'-Phosphoribosyl)-5-amino-4-imidazolecarboxamide + Diphosphate <=> 5-Amino-4-imidazolecarboxyamide + 5-Phospho-alpha-D-ribose 1-diphosphate (R04378, EC 2.4.2.7). Catalysed by adenine phosphoribosyltransferase: apt (EFAU085_01332).
  Adenine => Hypoxanthine. Adenine + H2O <=> Hypoxanthine + Ammonia (R01244, EC 3.5.4.2). Catalysed by adenine deaminase: EFAU085_02599.
  Hypoxanthine => IMP. IMP + Diphosphate <=> Hypoxanthine + 5-Phospho-alpha-D-ribose 1-diphosphate (R01132, EC 2.4.2.8). Catalysed by hypoxanthine phosphoribosyltransferase: hpt (EFAU085_02684).
  Adenine <=> Deoxyadenosine. Deoxyadenosine + Orthophosphate <=> Adenine + 2-Deoxy-D-ribose 1-phosphate (R02557, EC 2.4.2.1). Catalysed by purine-nucleoside phosphorylase: EFAU085_00048; purine-nucleoside phosphorylase: EFAU085_00049.
  dAMP <=> dADP. ATP + dAMP <=> ADP + dADP (R01547, EC 2.7.4.3). Catalysed by adenylate kinase: adk.
  Deoxyinosine <=> Hypoxanthine. Deoxyinosine + Orthophosphate <=> Hypoxanthine + 2-Deoxy-D-ribose 1-phosphate (R02748, EC 2.4.2.1). Catalysed by purine-nucleoside phosphorylase: EFAU085_00048; purine-nucleoside phosphorylase: EFAU085_00049.
  AMP <=> Adenine. AMP + Diphosphate <=> Adenine + 5-Phospho-alpha-D-ribose 1-diphosphate (R00190, EC 2.4.2.7). Catalysed by adenine phosphoribosyltransferase: apt.
  Adenosine <=> Adenine. Adenosine + Orthophosphate <=> Adenine + alpha-D-Ribose 1-phosphate (R01561, EC 2.4.2.1). Catalysed by purine-nucleoside phosphorylase: EFAU085_00048; purine-nucleoside phosphorylase: EFAU085_00049.
  Xanthine => Xanthosine 5'-phosphate. Xanthosine 5'-phosphate + Diphosphate <=> Xanthine + 5-Phospho-alpha-D-ribose 1-diphosphate (R02142, EC 2.4.2.22, 2.4.2.8). Catalysed by hypoxanthine phosphoribosyltransferase: hpt; xanthine phosphoribosyltransferase: xpt (EFAU085_01227).
  Xanthosine <=> Xanthine. Xanthosine + Orthophosphate <=> Xanthine + alpha-D-Ribose 1-phosphate (R02297, EC 2.4.2.1). Catalysed by purine-nucleoside phosphorylase: EFAU085_00048; purine-nucleoside phosphorylase: EFAU085_00049.
  Carbamoyl phosphate => HCO3- + Ammonia. ATP + Ammonia + HCO3- <=> ADP + Carbamoyl phosphate + H2O (R00150, EC 2.7.2.2). Catalysed by carbamate kinase: arcC (EFAU085_01760).
  P1,P4-Bis(5'-adenosyl)tetraphosphate => ADP. P1,P4-Bis(5'-adenosyl)tetraphosphate + H2O <=> 2 ADP (R00125, EC 3.6.1.41). Catalysed by bis(5'-nucleosyl)-tetraphosphatase (symmetrical): EFAU085_01027.
  ATP => dATP. ATP + Formate <=> dATP + CO2 + H2O (R11634, EC 1.1.98.6). Catalysed by ribonucleoside-triphosphate reductase (formate): EFAU085_00669.
  GMP => IMP. IMP + Ammonia + NADP+ <=> GMP + NADPH + H+ (R01134, EC 1.7.1.7). Catalysed by GMP reductase: guaC (EFAU085_01250).
  Guanine => GMP. GMP + Diphosphate <=> Guanine + 5-Phospho-alpha-D-ribose 1-diphosphate (R01229, EC 2.4.2.22, 2.4.2.8). Catalysed by hypoxanthine phosphoribosyltransferase: hpt; xanthine phosphoribosyltransferase: xpt.
  dGMP <=> dGDP. ATP + dGMP <=> ADP + dGDP (R02090, EC 2.7.4.8). Catalysed by guanylate kinase: EFAU085_01446, gmk.
  N6-Succino-2-amino-2'-deoxyadenylate => dZMP. N6-Succino-2-amino-2'-deoxyadenylate <=> dZMP + Fumarate (R12851, EC 4.3.2.2). Catalysed by adenylosuccinate lyase: purB.
  dZMP => dZDP. dZMP + ATP <=> dZDP + ADP (R12852, EC 2.7.4.8). Catalysed by guanylate kinase: EFAU085_01446, gmk.
  dZDP => dZTP. dZDP + ATP <=> dZTP + ADP (R12853, EC 2.7.4.6). Catalysed by nucleoside-diphosphate kinase: EFAU085_00564.
  Deoxyguanosine <=> Guanine. Deoxyguanosine + Orthophosphate <=> Guanine + 2-Deoxy-D-ribose 1-phosphate (R01969, EC 2.4.2.1). Catalysed by purine-nucleoside phosphorylase: EFAU085_00048; purine-nucleoside phosphorylase: EFAU085_00049.
  GTP => Guanosine 3'-diphosphate 5'-triphosphate. ATP + GTP <=> AMP + Guanosine 3'-diphosphate 5'-triphosphate (R00429, EC 2.7.6.5). Catalysed by GTP diphosphokinase / guanosine-3',5'-bis(diphosphate) 3'-diphosphatase: relA (EFAU085_02581); GTP pyrophosphokinase: EFAU085_02558.
  Guanosine 3',5'-bis(diphosphate) <=> GDP. Guanosine 3',5'-bis(diphosphate) + H2O <=> GDP + Diphosphate (R00336, EC 3.1.7.2). Catalysed by GTP diphosphokinase / guanosine-3',5'-bis(diphosphate) 3'-diphosphatase: relA.
  GTP => dGTP. GTP + Formate <=> dGTP + CO2 + H2O (R11633, EC 1.1.98.6). Catalysed by ribonucleoside-triphosphate reductase (formate): EFAU085_00669.
  IDP <=> ITP. ATP + IDP <=> ADP + ITP (R00722, EC 2.7.4.6). Catalysed by nucleoside-diphosphate kinase: EFAU085_00564.
  ADP-ribose => D-Ribose 5-phosphate. ADP-ribose + H2O <=> AMP + D-Ribose 5-phosphate (R01054, EC 3.6.1.13, 3.6.1.-). Catalysed by ADP-ribose diphosphatase: EFAU085_00468.
  alpha-D-Ribose 1-phosphate <=> D-Ribose 5-phosphate (R01057, EC 5.4.2.2, 5.4.2.7). Catalysed by phosphoglucomutase: EFAU085_01969, EFAU085_02019; phosphopentomutase: EFAU085_00047.
  dIDP <=> dITP. ATP + dIDP <=> ADP + dITP (R03530, EC 2.7.4.6). Catalysed by nucleoside-diphosphate kinase: EFAU085_00564.
  2',3'-Cyclic AMP => 3'-AMP. 2',3'-Cyclic AMP + H2O <=> 3'-AMP (R03537, EC 3.1.4.16). Catalysed by 2',3'-cyclic-nucleotide 2'-phosphodiesterase: EFAU085_00133.
  2',3'-Cyclic GMP => Guanosine 3'-phosphate. 2',3'-Cyclic GMP + H2O <=> Guanosine 3'-phosphate (R05135, EC 3.1.4.16). Catalysed by 2',3'-cyclic-nucleotide 2'-phosphodiesterase: EFAU085_00133.

Compounds on the reference map, across all species:
ATP; ADP; CO2; Ammonia; AMP; GDP; Glycine; DNA; GTP; RNA; Glyoxylate; 3'-Phosphoadenylyl sulfate; Adenosine 3',5'-bisphosphate; Sulfate; L-Glutamine; ITP; Urea; IDP; D-Ribose 5-phosphate; 5-Phospho-alpha-D-ribose 1-diphosphate; IMP; dATP; GMP; Adenine; Carbamoyl phosphate; dADP; Oxalate; Adenosine; Adenylyl sulfate; Guanine; Hypoxanthine; dGTP; HCO3-; Inosine; ADP-ribose; Deoxyguanosine; dAMP; dGDP; dGMP; Urate; Xanthine; Guanosine; Allantoate; Deoxyadenosine; 3',5'-Cyclic AMP; (S)-Ureidoglycolate; alpha-D-Ribose 1-phosphate; Xanthosine 5'-phosphate; XTP; Oxalureate; 3',5'-Cyclic GMP; Guanosine 3',5'-bis(diphosphate); P1,P4-Bis(5'-adenosyl)tetraphosphate; P1,P4-Bis(5'-guanosyl) tetraphosphate; dIDP; dITP; 3'-AMP; Oxamate; Xanthosine; (S)-Ureidoglycine; (R)(-)-Allantoin; (S)-Allantoin; 2',3'-Cyclic AMP; N-Formiminoglycine; 5-Phosphoribosylamine; Aminoimidazole ribotide; Adenosine tetraphosphate; Inosine 5'-tetraphosphate; N6-(1,2-Dicarboxyethyl)-AMP; 5'-Phosphoribosylglycinamide; 5-Amino-4-imidazolecarboxyamide; 5'-Phosphoribosyl-N-formylglycinamide; P1,P4-Bis(5'-xanthosyl) tetraphosphate; Guanosine 3'-diphosphate 5'-triphosphate; 2-(Formamido)-N1-(5'-phosphoribosyl)acetamidine; 1-(5'-Phosphoribosyl)-5-amino-4-imidazolecarboxamide; 1-(5'-Phosphoribosyl)-5-formamido-4-imidazolecarboxamide; 1-(5-Phospho-D-ribosyl)-5-amino-4-imidazolecarboxylate; 1-(5'-Phosphoribosyl)-5-amino-4-(N-succinocarboxamide)-imidazole; 5-Aminoimidazole; Deoxyinosine; Urate-3-ribonucleoside; 5-Ureido-4-imidazole carboxylate; 5-Amino-4-imidazole carboxylate; Acetyl adenylate; Guanosine 3'-phosphate; 2',3'-Cyclic GMP; Imidazolone; 2'-Deoxyinosine 5'-phosphate; P1,P3-Bis(5'-adenosyl) triphosphate; 5'-Benzoylphosphoadenosine; 5'-Butyrylphosphoinosine; 5-Hydroxyisourate; 5-Hydroxy-2-oxo-4-ureido-2,5-dihydro-1H-imidazole-5-carboxylate; 5-Carboxyamino-1-(5-phospho-D-ribosyl)imidazole; N6-Succino-2-amino-2'-deoxyadenylate; dZMP; dZDP; dZTP; 8-Hydroxyadenine; 2,8-Dihydroxyadenine

Modules complete in this genome:
  De novo purine biosynthesis, PRPP + glutamine => IMP (M00048)
  Adenine ribonucleotide biosynthesis, IMP => ADP,ATP (M00049)
  Guanine ribonucleotide biosynthesis, IMP => GDP,GTP (M00050)
  Deoxyribonucleotide biosynthesis, ADP/GDP/CDP/UDP => dATP/dGTP/dCTP/dUTP (M00053)
  PRPP biosynthesis, ribose-5P => PRPP (M00005)

Related pathways:
  Pentose phosphate pathway; Arginine biosynthesis; Alanine, aspartate and glutamate metabolism; Glycine, serine and threonine metabolism; Glyoxylate and dicarboxylate metabolism; Thiamine metabolism; Riboflavin metabolism; Folate biosynthesis
